AGORA2 Sutterella wadsworthensis ERR1204055: Transport, periplasmatic (part 1 of 2)
Organism: Sutterella wadsworthensis ERR1204055
243 reactions.

1. 1,2-Diacyl-sn-glycerol (dioctadecanoyl, n-C18:0) diffusion extracellular to periplasm (12DGR180tex)
   1,2-Diacyl-sn-glycerol (dioctadecanoyl, n-C18:0) [extracellular space] <=> 1,2-Diacyl-sn-glycerol (dioctadecanoyl, n-C18:0) [periplasm]

2. 1,2 diacylglycerol transport (extracellular to cytoplasm, n-C18:0), periplasmatic (12DGR180tipp)
   1,2-Diacyl-sn-glycerol (dioctadecanoyl, n-C18:0) [periplasm] => 1,2-Diacyl-sn-glycerol (dioctadecanoyl, n-C18:0) [cytosol]

3. 1,5-Diaminopentane diffusion extracellular to periplasm (15DAPtex)
   1,5-Diaminopentane [extracellular space] <=> 1,5-Diaminopentane [periplasm]

4. Lysine/Cadaverine antiporter, periplasmatic (CADVtpp)
   1,5-Diaminopentane [cytosol] + H+ [periplasm] + L-lysine [periplasm] <=> 1,5-Diaminopentane [periplasm] + H+ [cytosol] + L-lysine [cytosol]

5. meso-2,6-Diaminoheptanedioate diffusion extracellular to periplasm (26DAP_Mtex)
   meso-2,6-Diaminoheptanedioate [extracellular space] <=> meso-2,6-Diaminoheptanedioate [periplasm]

6. M-diaminopimelic acid ABC transport, periplasmatic (DAPabcpp)
   meso-2,6-Diaminoheptanedioate [periplasm] + ATP [cytosol] + H2O [cytosol] => meso-2,6-Diaminoheptanedioate [cytosol] + ADP [cytosol] + H+ [cytosol] + phosphate [cytosol]

7. N-acetyl-D-glucosamine diffusion extracellular to periplasm (ACGAMtex)
   N-acetyl-D-glucosamine [extracellular space] <=> N-acetyl-D-glucosamine [periplasm]

8. N-Acetyl-D-glucosamine transport via PEP:Pyr PTS, periplasmatic (ACGAptspp)
   N-acetyl-D-glucosamine [periplasm] + Phosphoenolpyruvate [cytosol] => N-acetyl-D-glucosamine 6-phosphate(2-) [cytosol] + Pyruvate [cytosol]

9. Adenosylcobalamin diffusion extracellular to periplasm (ADOCBLtex)
   Adenosylcobalamin [extracellular space] <=> Adenosylcobalamin [periplasm]

10. Adenosylcobalamin transport via ABC system, periplasmatic (ADOCBLabcpp)
   Adenosylcobalamin [periplasm] + ATP [cytosol] + H2O [cytosol] => Adenosylcobalamin [cytosol] + ADP [cytosol] + H+ [cytosol] + phosphate [cytosol]

11. 2-Oxoglutarate diffusion extracellular to periplasm (AKGtex)
   2-Oxoglutarate [extracellular space] <=> 2-Oxoglutarate [periplasm]

12. 2-oxoglutarate reversible transport via symport, periplasmatic (AKGt2rpp)
   2-Oxoglutarate [periplasm] + H+ [periplasm] <=> 2-Oxoglutarate [cytosol] + H+ [cytosol]

13. L-alanyl-L-aspartate diffusion extracellular to periplasm (ALAASPtex)
   L-alanyl-L-aspartate [extracellular space] <=> L-alanyl-L-aspartate [periplasm]

14. L-alanyl-L-aspartate transport via ABC system, periplasmatic (ALAASPabcpp)
   L-alanyl-L-aspartate [periplasm] + ATP [cytosol] + H2O [cytosol] => ADP [cytosol] + L-alanyl-L-aspartate [cytosol] + H+ [cytosol] + phosphate [cytosol]

15. L-alanyl-L-glutamine diffusion extracellular to periplasm (ALAGLNtex)
   L-alanyl-L-glutamine [extracellular space] <=> L-alanyl-L-glutamine [periplasm]

16. L-alanyl-L-glutamine transport via ABC system, periplasmatic (ALAGLNabcpp)
   L-alanyl-L-glutamine [periplasm] + ATP [cytosol] + H2O [cytosol] => ADP [cytosol] + L-alanyl-L-glutamine [cytosol] + H+ [cytosol] + phosphate [cytosol]

17. L-alanyl-L-glutamate diffusion extracellular to periplasm (ALAGLUtex)
   L-alanyl-L-glutamate [extracellular space] <=> L-alanyl-L-glutamate [periplasm]

18. L-alanyl-L-glutamate transport via ABC system, periplasmatic (ALAGLUabcpp)
   L-alanyl-L-glutamate [periplasm] + ATP [cytosol] + H2O [cytosol] => ADP [cytosol] + L-alanyl-L-glutamate [cytosol] + H+ [cytosol] + phosphate [cytosol]

19. L-alanylglycine diffusion extracellular to periplasm (ALAGLYtex)
   L-alanylglycine [extracellular space] <=> L-alanylglycine [periplasm]

20. L-alanylglycine transport via ABC system, periplasmatic (ALAGLYabcpp)
   L-alanylglycine [periplasm] + ATP [cytosol] + H2O [cytosol] => ADP [cytosol] + L-alanylglycine [cytosol] + H+ [cytosol] + phosphate [cytosol]

21. L-alanyl-L-histidine diffusion extracellular to periplasm (ALAHIStex)
   L-alanyl-L-histidine [extracellular space] <=> L-alanyl-L-histidine [periplasm]

22. L-alanyl-L-histidine transport via ABC system, periplasmatic (ALAHISabcpp)
   L-alanyl-L-histidine [periplasm] + ATP [cytosol] + H2O [cytosol] => ADP [cytosol] + L-alanyl-L-histidine [cytosol] + H+ [cytosol] + phosphate [cytosol]

23. L-alanyl-L-leucine diffusion extracellular to periplasm (ALALEUtex)
   L-alanyl-L-leucine [extracellular space] <=> L-alanyl-L-leucine [periplasm]

24. L-alanyl-L-leucine transport via ABC system, periplasmatic (ALALEUabcpp)
   L-alanyl-L-leucine [periplasm] + ATP [cytosol] + H2O [cytosol] => ADP [cytosol] + L-alanyl-L-leucine [cytosol] + H+ [cytosol] + phosphate [cytosol]

25. L-alanyl-L-threonine diffusion extracellular to periplasm (ALATHRtex)
   L-alanyl-L-threonine [extracellular space] <=> L-alanyl-L-threonine [periplasm]

26. L-alanyl-L-threonine transport via ABC system, periplasmatic (ALATHRabcpp)
   L-alanyl-L-threonine [periplasm] + ATP [cytosol] + H2O [cytosol] => ADP [cytosol] + L-alanyl-L-threonine [cytosol] + H+ [cytosol] + phosphate [cytosol]

27. L-alanine diffusion extracellular to periplasm (ALA_Ltex)
   L-alanine [extracellular space] <=> L-alanine [periplasm]

28. Alanine-Sodium symporter, periplasmatic (ALAt4rpp)
   L-alanine [periplasm] + Sodium [periplasm] <=> L-alanine [cytosol] + Sodium [cytosol]

29. Allantoin diffusion extracellular to periplasm (ALLTNtex)
   Allantoin [extracellular space] <=> Allantoin [periplasm]

30. Allatoin transport in via proton symport, periplasmatic (ALLTNt2rpp)
   Allantoin [periplasm] + H+ [periplasm] <=> Allantoin [cytosol] + H+ [cytosol]

31. Arbutin diffusion extracellular to periplasm (ARBTtex)
   Arbutin [extracellular space] <=> Arbutin [periplasm]

32. arbutin transport via PEP:Pyr PTS, periplasmatic (ARBTptspp)
   Arbutin [periplasm] + Phosphoenolpyruvate [cytosol] => Arbutin 6-phosphate [cytosol] + Pyruvate [cytosol]

33. L-arginine diffusion extracellular to periplasm (ARG_Ltex)
   L-arginine [extracellular space] <=> L-arginine [periplasm]

34. L-arganine reversible transport via proton symport, periplasmatic (ARGt2rpp)
   L-arginine [periplasm] + H+ [periplasm] <=> L-arginine [cytosol] + H+ [cytosol]

35. L-asparagine diffusion extracellular to periplasm (ASN_Ltex)
   L-asparagine [extracellular space] <=> L-asparagine [periplasm]

36. L-asparagine reversible transport via proton symport, periplasmatic (ASNt2rpp)
   L-asparagine [periplasm] + H+ [periplasm] <=> L-asparagine [cytosol] + H+ [cytosol]

37. L-aspartate diffusion extracellular to periplasm (ASP_Ltex)
   L-aspartate [extracellular space] <=> L-aspartate [periplasm]

38. L-aspartate transport via ABC system, periplasmatic (ASPabcpp), EC 3.6.3.21
   L-aspartate [periplasm] + ATP [cytosol] + H2O [cytosol] => ADP [cytosol] + L-aspartate [cytosol] + H+ [cytosol] + phosphate [cytosol]

39. L-asparate transport via proton symport (3 H), periplasmatic (ASPt2_3pp)
   L-aspartate [periplasm] + 3 H+ [periplasm] => L-aspartate [cytosol] + 3 H+ [cytosol]

40. L-aspartate transport in via proton symport, periplasmatic (ASPt2pp)
   L-aspartate [periplasm] + H+ [periplasm] => L-aspartate [cytosol] + H+ [cytosol]

41. butanesulfonate diffusion extracellular to periplasm (BUTSO3tex)
   butanesulfonate [extracellular space] <=> butanesulfonate [periplasm]

42. butanesulfonate transport via ABC system, periplasmatic (BUTSO3abcpp)
   ATP [cytosol] + butanesulfonate [periplasm] + H2O [cytosol] => ADP [cytosol] + butanesulfonate [cytosol] + H+ [cytosol] + phosphate [cytosol]

43. calcium(2+) diffusion extracellular to periplasm (CA2tex), EC 3.6.3.8
   calcium(2+) [extracellular space] <=> calcium(2+) [periplasm]

44. Calcium transport via proton antiport, irreversible, periplasmatic (CAt4ipp)
   calcium(2+) [periplasm] + H+ [cytosol] => calcium(2+) [cytosol] + H+ [periplasm]

45. Cob(I)alamin diffusion extracellular to periplasm (CBL1tex)
   Cob(I)alamin [extracellular space] <=> Cob(I)alamin [periplasm]

46. Cob(1)alamin transport via ABC system, periplasmatic (CBL1abcpp), EC 3.6.3.33
   ATP [cytosol] + Cob(I)alamin [periplasm] + H2O [cytosol] => ADP [cytosol] + Cob(I)alamin [cytosol] + H+ [cytosol] + phosphate [cytosol]

47. Cob(II)alamin diffusion extracellular to periplasm (CBL2tex)
   Cob(II)alamin [extracellular space] <=> Cob(II)alamin [periplasm]

48. Cob(II)alamin transport via ABC system, periplasmatic (CBL2abcpp)
   ATP [cytosol] + Cob(II)alamin [periplasm] + H2O [cytosol] => ADP [cytosol] + Cob(II)alamin [cytosol] + H+ [cytosol] + phosphate [cytosol]

49. cadmium transport out via ABC system, periplasmatic (CD2abc1pp)
   ATP [cytosol] + Cadmium [cytosol] + H2O [cytosol] => ADP [cytosol] + Cadmium [periplasm] + H+ [cytosol] + phosphate [cytosol]

50. cadmium transport out via antiport, reversible, periplasmatic (CD2t6rpp)
   Cadmium [cytosol] + H+ [periplasm] + potassium [periplasm] <=> Cadmium [periplasm] + H+ [cytosol] + potassium [cytosol]

51. Cadmium diffusion extracellular to periplasm (CD2tex)
   Cadmium [extracellular space] <=> Cadmium [periplasm]

52. potassium transport via uniport reversible (facilitated diffusion), periplasmatic (Kt1rpp)
   potassium [periplasm] <=> potassium [cytosol]

53. potassium proton antiporter irreversible, periplasmatic (Kt3pp)
   H+ [periplasm] + potassium [cytosol] => H+ [cytosol] + potassium [periplasm]

54. potassium diffusion extracellular to periplasm (Ktex)
   potassium [extracellular space] <=> potassium [periplasm]

55. ZN2t4, periplasmatic (ZN2t4pp)
   H+ [periplasm] + potassium [periplasm] + Zinc [cytosol] <=> H+ [cytosol] + potassium [cytosol] + Zinc [periplasm]

56. Zinc diffusion extracellular to periplasm (ZN2tex)
   Zinc [extracellular space] <=> Zinc [periplasm]

57. zinc transport via ABC system, periplasmatic (ZNabcpp), EC 3.6.3.5
   ATP [cytosol] + H2O [cytosol] + Zinc [periplasm] => ADP [cytosol] + H+ [cytosol] + phosphate [cytosol] + Zinc [cytosol]

58. L-cysteinylglycine diffusion extracellular to periplasm (CGLYtex)
   L-cysteinylglycine [extracellular space] <=> L-cysteinylglycine [periplasm]

59. L-cysteinylglycine transport via ABC system, periplasmatic (CGLYabcpp)
   ATP [cytosol] + L-cysteinylglycine [periplasm] + H2O [cytosol] => ADP [cytosol] + L-cysteinylglycine [cytosol] + H+ [cytosol] + phosphate [cytosol]

60. Citrate diffusion extracellular to periplasm (CITtex)
   Citrate [extracellular space] <=> Citrate [periplasm]

61. Citrate transport via succinate antiport, periplasmatic (CITt7pp)
   Citrate [periplasm] + Succinate [cytosol] <=> Citrate [cytosol] + Succinate [periplasm]

62. Succintate transport via proton symport (3 H), periplasmatic (SUCCt2_3pp)
   3 H+ [periplasm] + Succinate [periplasm] => 3 H+ [cytosol] + Succinate [cytosol]

63. succinate transport via proton symport, periplasmatic (SUCCt2rpp)
   H+ [periplasm] + Succinate [periplasm] <=> H+ [cytosol] + Succinate [cytosol]

64. Succinate diffusion extracellular to periplasm (SUCCtex)
   Succinate [extracellular space] <=> Succinate [periplasm]

65. iron (III) dicitrate transport via ABC system, periplasmatic (FEDCabcpp)
   ATP [cytosol] + 2 Citrate [periplasm] + Fe3+ [periplasm] + H2O [cytosol] => ADP [cytosol] + 2 Citrate [cytosol] + Fe3+ [cytosol] + H+ [cytosol] + phosphate [cytosol]

66. Chloride diffusion extracellular to periplasm (CLtex)
   Chloride [extracellular space] <=> Chloride [periplasm]

67. Major Facilitator(MFS) TCDB:2.A.1.14.6, periplasmatic (r2137pp)
   Chloride [periplasm] <=> Chloride [cytosol]

68. carbon dioxide diffusion extracellular to periplasm (CO2tex)
   CO2 [extracellular space] <=> CO2 [periplasm]

69. CO2 Transporter via Diffusion, periplasmatic (CO2tpp)
   CO2 [periplasm] <=> CO2 [cytosol]

70. Co2+ diffusion extracellular to periplasm (COBALT2tex)
   Co2+ [extracellular space] <=> Co2+ [periplasm]

71. cobalt transport in/out via permease (no H+), periplasmatic (COBALTt5pp)
   Co2+ [cytosol] <=> Co2+ [periplasm]

72. cytosine diffusion extracellular to periplasm (CSNtex)
   cytosine [extracellular space] <=> cytosine [periplasm]

73. cytosine transport inout via proton symporter, periplasmatic (CSNt6pp)
   cytosine [periplasm] + H+ [periplasm] <=> cytosine [cytosol] + H+ [cytosol]

74. Cu2+ diffusion extracellular to periplasm (CU2tex)
   Cu2+ [extracellular space] <=> Cu2+ [periplasm]

75. Copper transport via ABC system, periplasmatic (Cuabcpp)
   ATP [cytosol] + Cu2+ [periplasm] + H2O [cytosol] => ADP [cytosol] + Cu2+ [cytosol] + H+ [cytosol] + phosphate [cytosol]

76. Copper export via ATPase, periplasmatic (Cut1pp)
   ATP [cytosol] + Cu2+ [cytosol] + H2O [cytosol] => ADP [cytosol] + Cu2+ [periplasm] + H+ [cytosol] + phosphate [cytosol]

77. ethanesulfonate diffusion extracellular to periplasm (ETHSO3tex)
   ethanesulfonate [extracellular space] <=> ethanesulfonate [periplasm]

78. ethanesulfonate transport via ABC system, periplasmatic (ETHSO3abcpp)
   ATP [cytosol] + ethanesulfonate [periplasm] + H2O [cytosol] => ADP [cytosol] + ethanesulfonate [cytosol] + H+ [cytosol] + phosphate [cytosol]

79. Fe2+ diffusion extracellular to periplasm (FE2tex)
   Fe2+ [extracellular space] <=> Fe2+ [periplasm]

80. iron (II) transport via ABC system, periplasmatic (FE2abcpp)
   ATP [cytosol] + Fe2+ [periplasm] + H2O [cytosol] => ADP [cytosol] + Fe2+ [cytosol] + H+ [cytosol] + phosphate [cytosol]

81. Fe3+ diffusion extracellular to periplasm (FE3tex)
   Fe3+ [extracellular space] <=> Fe3+ [periplasm]

82. iron (III) transport via ABC system, periplasmatic (FE3abcpp), EC 3.6.3.30
   ATP [cytosol] + Fe3+ [periplasm] + H2O [cytosol] => ADP [cytosol] + Fe3+ [cytosol] + H+ [cytosol] + phosphate [cytosol]

83. Ferrichrome diffusion extracellular to periplasm (FECRMtex)
   Ferrichrome [extracellular space] <=> Ferrichrome [periplasm]

84. Ferrichrome transport via ABC module, periplasmatic (FECRMabcpp), EC 3.6.3.34
   ATP [cytosol] + Ferrichrome [periplasm] + H2O [cytosol] => ADP [cytosol] + Ferrichrome [cytosol] + H+ [cytosol] + phosphate [cytosol]

85. Folate diffusion extracellular to periplasm (FOLtex)
   Folate [extracellular space] <=> Folate [periplasm]

86. FOLt, periplasmatic (FOLtpp)
   Folate [periplasm] + H+ [periplasm] <=> Folate [cytosol] + H+ [cytosol]

87. Formate diffusion extracellular to periplasm (FORtex)
   Formate [extracellular space] <=> Formate [periplasm]

88. formate transport via diffusion, periplasmatic (FORtpp)
   Formate [periplasm] <=> Formate [cytosol]

89. D-Fructose diffusion extracellular to periplasm (FRUtex)
   D-Fructose [extracellular space] <=> D-Fructose [periplasm]

90. D-fructose transport via PEP:Pyr PTS, periplasmatic (FRUptspp)
   D-Fructose [periplasm] + Phosphoenolpyruvate [cytosol] => D-Fructose 1-phosphate [cytosol] + Pyruvate [cytosol]

91. Fumarate diffusion extracellular to periplasm (FUMtex)
   Fumarate [extracellular space] <=> Fumarate [periplasm]

92. fumarate reversible transport via symport, periplasmatic (FUMt2rpp)
   Fumarate [periplasm] + H+ [periplasm] <=> Fumarate [cytosol] + H+ [cytosol]

93. galactitol diffusion extracellular to periplasm (GALTtex)
   galactitol [extracellular space] <=> galactitol [periplasm]

94. Galactitol transport via PEP:Pyr PTS, periplasmatic (GALTptspp)
   galactitol [periplasm] + Phosphoenolpyruvate [cytosol] => Galactitol 1-phosphate [cytosol] + Pyruvate [cytosol]

95. D-Glucosamine diffusion extracellular to periplasm (GAMtex)
   D-Glucosamine [extracellular space] <=> D-Glucosamine [periplasm]

96. D-glucosamine transport via PEP:Pyr PTS, periplasmatic (GAMptspp)
   D-Glucosamine [periplasm] + Phosphoenolpyruvate [cytosol] => D-Glucosamine 6-phosphate [cytosol] + Pyruvate [cytosol]

97. D-glucose diffusion extracellular to periplasm (GLC_Dtex)
   D-glucose [extracellular space] <=> D-glucose [periplasm]

98. D-glucose transport via PEP:Pyr PTS, periplasmatic (GLCptspp)
   D-glucose [periplasm] + Phosphoenolpyruvate [cytosol] => D-Glucose 6-phosphate [cytosol] + Pyruvate [cytosol]

99. L-glutamine diffusion extracellular to periplasm (GLN_Ltex)
   L-glutamine [extracellular space] <=> L-glutamine [periplasm]

100. L-glutamine transport via ABC system, periplasmatic (GLNabcpp), EC 3.6.3.21
   ATP [cytosol] + L-glutamine [periplasm] + H2O [cytosol] => ADP [cytosol] + L-glutamine [cytosol] + H+ [cytosol] + phosphate [cytosol]

101. L-glutamate diffusion extracellular to periplasm (GLU_Ltex)
   L-glutamate [extracellular space] <=> L-glutamate [periplasm]

102. L-glutamate transport via ABC system, periplasmatic (GLUabcpp), EC 3.6.3.21
   ATP [cytosol] + L-glutamate [periplasm] + H2O [cytosol] => ADP [cytosol] + L-glutamate [cytosol] + H+ [cytosol] + phosphate [cytosol]

103. L-glutamate transport via proton symport, reversible, periplasmatic (GLUt2rpp)
   L-glutamate [periplasm] + H+ [periplasm] <=> L-glutamate [cytosol] + H+ [cytosol]

104. Major Facilitator (Mfs) Tcdb:2.A.18.6.3, periplasmatic (r1144pp)
   L-glutamate [periplasm] + Sodium [periplasm] => L-glutamate [cytosol] + Sodium [cytosol]

105. Glycyl-L-asparagine diffusion extracellular to periplasm (GLYASNtex)
   Glycyl-L-asparagine [extracellular space] <=> Glycyl-L-asparagine [periplasm]

106. Glycyl-L-asparagine transport via ABC system, periplasmatic (GLYASNabcpp)
   ATP [cytosol] + Glycyl-L-asparagine [periplasm] + H2O [cytosol] => ADP [cytosol] + Glycyl-L-asparagine [cytosol] + H+ [cytosol] + phosphate [cytosol]

107. Glycyl-L-aspartate diffusion extracellular to periplasm (GLYASPtex)
   Glycyl-L-aspartate [extracellular space] <=> Glycyl-L-aspartate [periplasm]

108. Glycyl-L-aspartate transport via ABC system, periplasmatic (GLYASPabcpp)
   ATP [cytosol] + Glycyl-L-aspartate [periplasm] + H2O [cytosol] => ADP [cytosol] + Glycyl-L-aspartate [cytosol] + H+ [cytosol] + phosphate [cytosol]

109. Glycerol 3-phosphate diffusion extracellular to periplasm (GLYC3Ptex)
   Glycerol 3-phosphate [extracellular space] <=> Glycerol 3-phosphate [periplasm]

110. sn-Glycerol 3-phosphate transport via ABC system, periplasmatic (GLYC3Pabcpp), EC 3.6.3.20
   ATP [cytosol] + Glycerol 3-phosphate [periplasm] + H2O [cytosol] => ADP [cytosol] + Glycerol 3-phosphate [cytosol] + H+ [cytosol] + phosphate [cytosol]

111. Gly-Cys diffusion extracellular to periplasm (GLYCYStex)
   Gly-Cys [extracellular space] <=> Gly-Cys [periplasm]

112. Gly-Cys ABC transporter, periplasmatic (GLYCYSabcpp)
   ATP [cytosol] + Gly-Cys [periplasm] + H2O [cytosol] => ADP [cytosol] + Gly-Cys [cytosol] + H+ [cytosol] + phosphate [cytosol]

113. Glycyl-L-glutamine diffusion extracellular to periplasm (GLYGLNtex)
   Glycyl-L-glutamine [extracellular space] <=> Glycyl-L-glutamine [periplasm]

114. Glycyl-L-glutamine transport via ABC system, periplasmatic (GLYGLNabcpp)
   ATP [cytosol] + Glycyl-L-glutamine [periplasm] + H2O [cytosol] => ADP [cytosol] + Glycyl-L-glutamine [cytosol] + H+ [cytosol] + phosphate [cytosol]

115. Glycyl-L-glutamate diffusion extracellular to periplasm (GLYGLUtex)
   Glycyl-L-glutamate [extracellular space] <=> Glycyl-L-glutamate [periplasm]

116. Glycyl-L-glutamate transport via ABC system, periplasmatic (GLYGLUabcpp)
   ATP [cytosol] + Glycyl-L-glutamate [periplasm] + H2O [cytosol] => ADP [cytosol] + Glycyl-L-glutamate [cytosol] + H+ [cytosol] + phosphate [cytosol]

117. Glycylleucine diffusion extracellular to periplasm (GLYLEUtex)
   Glycylleucine [extracellular space] <=> Glycylleucine [periplasm]

118. Transport of Glycylleucine by the Apical Pept1 Amino Acid Transporters, periplasmatic (GLYLEUPEPT1tcpp)
   Glycylleucine [periplasm] + H+ [periplasm] => Glycylleucine [cytosol] + H+ [cytosol]

119. Glycyl-L-methionine diffusion extracellular to periplasm (GLYMETtex)
   Glycyl-L-methionine [extracellular space] <=> Glycyl-L-methionine [periplasm]